# Cyanoamino acid metabolism - Penicillium oxalicum
KEGG pathway pou00460
Organism: Penicillium oxalicum (Eukaryotes > Fungi > Ascomycetes > Eurotiomycetes)
Derived from the reference map by orthology, which does not show that the pathway is active here.
Only part of this genome's gene assignments is listed here.
Class: Metabolism > Metabolism of other amino acids

Reactions
Hydrogen cyanide => Formamide. Formamide <=> Hydrogen cyanide + H2O (R01408, EC 4.2.1.66). Catalysed by cyanide hydratase: POX_b02632.
Formamide => Ammonia. Formamide + H2O <=> Formate + Ammonia (R00524, EC 3.5.1.49). Catalysed by formamidase: POX_g08927.
alpha-Aminopropiononitrile => Alanine. alpha-Aminopropiononitrile + 2 H2O <=> Alanine + Ammonia (R03542, EC 3.5.5.1). Catalysed by nitrilase: POX_d05365, POX_g08690.
gamma-Amino-gamma-cyanobutanoate => Glutamate. gamma-Amino-gamma-cyanobutanoate + 2 H2O <=> Glutamate + Ammonia (R01887, EC 3.5.5.1). Catalysed by nitrilase: POX_d05365, POX_g08690.
L-Asparagine => L-Aspartate. L-Asparagine + H2O <=> L-Aspartate + Ammonia (R00485, EC 3.5.1.1). Catalysed by L-asparaginase: POX_a01060.
3-Cyano-L-alanine => gamma-Glutamyl-beta-cyanoalanine. 3-Cyano-L-alanine + L-Glutamate <=> gamma-Glutamyl-beta-cyanoalanine + H2O (R03970, EC 2.3.2.2). Catalysed by gamma-glutamyltranspeptidase / glutathione hydrolase: POX_b03434, POX_c04035.
3-Aminopropiononitrile => gamma-Glutamyl-beta-aminopropiononitrile. 3-Aminopropiononitrile + L-Glutamate <=> gamma-Glutamyl-beta-aminopropiononitrile + H2O (R03971, EC 2.3.2.2). Catalysed by gamma-glutamyltranspeptidase / glutathione hydrolase: POX_b03434, POX_c04035.
Dhurrin => (S)-4-Hydroxymandelonitrile. Dhurrin + H2O <=> (S)-4-Hydroxymandelonitrile + beta-D-Glucose (R10035, EC 3.2.1.21). Catalysed by beta-glucosidase: POX_a00455, POX_b03072, POX_c04019; beta-glucosidase: POX_a00284, POX_a00961, POX_e06434, POX_e06772, POX_f07624, POX_f08346, POX_g08536, POX_g09069.
Glycine <=> L-Serine. 5,10-Methylenetetrahydrofolate + Glycine + H2O <=> Tetrahydrofolate + L-Serine (R00945, EC 2.1.2.1). Catalysed by glycine hydroxymethyltransferase: POX_b02971, POX_f08195.
Prunasin => Mandelonitrile. Prunasin + H2O <=> Mandelonitrile + D-Glucose (R02558, EC 3.2.1.21). Catalysed by beta-glucosidase: POX_a00455, POX_b03072, POX_c04019; beta-glucosidase: POX_a00284, POX_a00961, POX_e06434, POX_e06772, POX_f07624, POX_f08346, POX_g08536, POX_g09069.
Amygdalin => Prunasin. Prunasin + D-Glucose <=> Amygdalin + H2O (R02985, EC 3.2.1.21). Catalysed by beta-glucosidase: POX_a00455, POX_b03072, POX_c04019; beta-glucosidase: POX_a00284, POX_a00961, POX_e06434, POX_e06772, POX_f07624, POX_f08346, POX_g08536, POX_g09069.
Lotaustralin => (2R)-2-Hydroxy-2-methylbutanenitrile. Lotaustralin + H2O <=> (2R)-2-Hydroxy-2-methylbutanenitrile + beta-D-Glucose (R10039, EC 3.2.1.21). Catalysed by beta-glucosidase: POX_a00455, POX_b03072, POX_c04019; beta-glucosidase: POX_a00284, POX_a00961, POX_e06434, POX_e06772, POX_f07624, POX_f08346, POX_g08536, POX_g09069.
Linamarin => Acetone cyanohydrin. Linamarin + H2O <=> Acetone cyanohydrin + beta-D-Glucose (R10040, EC 3.2.1.21). Catalysed by beta-glucosidase: POX_a00455, POX_b03072, POX_c04019; beta-glucosidase: POX_a00284, POX_a00961, POX_e06434, POX_e06772, POX_f07624, POX_f08346, POX_g08536, POX_g09069.
